A KEGG organism pathway
Organism: Aricia agestis (brown argus) (Eukaryotes > Animals > Insects > Lepidoptera)
Derived from the reference map by orthology, which does not show that the pathway is active here.

[Genes]
- RpII140 (121734295): DNA-directed RNA polymerase II subunit RPB2 [K03010; EC 2.7.7.6]
- RpII215 (121730457): DNA-directed RNA polymerase II subunit RPB1 [K03006; EC 2.7.7.6]
- 121737717: uncharacterized protein LOC121737717 isoform X1 [K03006; EC 2.7.7.6]
- RpII33 (121726262): DNA-directed RNA polymerase II subunit RPB3 [K03011]
- Rpb11 (121731634): DNA-directed RNA polymerase II subunit RPB11 [K03008]
- Polr2D (121733098): DNA-directed RNA polymerase II subunit Rpb4 [K03012]
- Rpb7 (121725937): DNA-directed RNA polymerase II subunit RPB7 [K03015]
- RpII15 (121729852): DNA-directed RNA polymerase II subunit RPB9 [K03017]
- Polr2M (121731924): uncharacterized protein LOC121731924 [K21987]
- RpIII128 (121732018): DNA-directed RNA polymerase III subunit RPC2 [K03021; EC 2.7.7.6]
- Polr3A (121726689): DNA-directed RNA polymerase III subunit RPC1 [K03018; EC 2.7.7.6]
- l(2)37Cg (121728754): probable DNA-directed RNA polymerases I and III subunit RPAC2 [K03020]
- Polr1C (121726260): DNA-directed RNA polymerases I and III subunit RPAC1 [K03027]
- Polr3C (121726297): DNA-directed RNA polymerase III subunit RPC3 [K03023]
- RpIIIC53 (121736071): DNA-directed RNA polymerase III subunit RPC4 isoform X1 [K03026]
- Polr3E (121732190): DNA-directed RNA polymerase III subunit RPC5 [K14721]
- Polr3F (121725960): probable DNA-directed RNA polymerase III subunit RPC6 [K03025]
- Polr3G (121738335): DNA-directed RNA polymerase III subunit RPC7-like [K03024]
- Polr3H (121738321): DNA-directed RNA polymerase III subunit RPC8 [K03022]
- 121731698: DNA-directed RNA polymerase III subunit RPC9-like [K25304]
- Polr3K (121728031): DNA-directed RNA polymerase III subunit RPC10 [K03019]
- RpI135 (121737802): DNA-directed RNA polymerase I subunit RPA2 isoform X1 [K03002; EC 2.7.7.6]
- RpI1 (121733382): DNA-directed RNA polymerase I subunit RPA1 [K02999; EC 2.7.7.6]
- RpI12 (121740435): DNA-directed RNA polymerase I subunit RPA12 [K03000]
- Polr1F (121732307): DNA-directed RNA polymerase I subunit RPA43 [K03004]
- 121729719: DNA-directed RNA polymerase I subunit RPA49-like [K03005]
- Rpb5 (121737250): DNA-directed RNA polymerases I, II, and III subunit RPABC1 [K03013]
- RpII18 (121735876): DNA-directed RNA polymerases I, II, and III subunit RPABC2 [K03014]
- Rpb8 (121740302): DNA-directed RNA polymerases I, II, and III subunit RPABC3 [K03016]
- Rpb12 (121730151): DNA-directed RNA polymerases I, II, and III subunit RPABC4 [K03009]
- Rpb10 (121736842): DNA-directed RNA polymerases I, II, and III subunit RPABC5 [K03007]

Name of this pathway: RNA polymerase - Aricia agestis (brown argus)
KEGG pathway aage03020
Class: Genetic Information Processing > Transcription
